Riboflavin biosynthesis in Maudiozyma barnettii

Class: Cofactor biosynthesis. Proteins placed by automatic annotation (unreviewed entries).

Sub-pathway: 2-hydroxy-3-oxobutyl phosphate from D-ribulose 5-phosphate
Step 1 of 1: 3,4-dihydroxy-2-butanone-4-phosphate synthase (EC 4.1.99.12). Genes: KABA2_10S03146 (A0A8H2VJ50), KABA2_03S01562 (A0A8H2ZGK7)
  D-ribulose 5-phosphate = (2S)-2-hydroxy-3-oxobutyl phosphate + formate + H(+) [RHEA:18457]

Sub-pathway: riboflavin from 2-hydroxy-3-oxobutyl phosphate and 5-amino-6-(D-ribitylamino)uracil
Step 1 of 2: 6,7-dimethyl-8-ribityllumazine synthase (EC 2.5.1.78). Genes: KABA2_03S00330 (A0A8H2ZGF2)
  (2S)-2-hydroxy-3-oxobutyl phosphate + 5-amino-6-(D-ribitylamino)uracil = 6,7-dimethyl-8-(1-D-ribityl)lumazine + phosphate + 2 H2O + H(+) [RHEA:26152]

Not placed at a step:
Member: 2,5-diamino-6-(ribosylamino)-4(3H)-pyrimidinone 5'-phosphate reductase (EC 1.1.1.302). Genes: KABA2_03S01804 (A0A8H2VDQ0)
  2,5-diamino-6-(1-D-ribitylamino)pyrimidin-4(3H)-one 5'-phosphate + NADP(+) = 2,5-diamino-6-(1-D-ribosylamino)pyrimidin-4(3H)-one 5'-phosphate + NADPH + H(+) [RHEA:27278]
  2,5-diamino-6-(1-D-ribitylamino)pyrimidin-4(3H)-one 5'-phosphate + NAD(+) = 2,5-diamino-6-(1-D-ribosylamino)pyrimidin-4(3H)-one 5'-phosphate + NADH + H(+) [RHEA:27274]
